A KEGG organism pathway
Organism: Gymnogyps californianus (California condor) (Eukaryotes > Animals > Birds > Accipitriformes)
Projected from a reference pathway through KEGG orthologs, so not all of it need apply to this organism.

Reactions:
  Riboflavin => FMN. ATP + Riboflavin <=> ADP + FMN (R00549, EC 2.7.1.26). Catalysed by riboflavin kinase: 127027704, 127027822.
  FMN => Riboflavin. FMN + H2O <=> Riboflavin + Orthophosphate (R00548, EC 3.1.3.2). Catalysed by low molecular weight phosphotyrosine protein phosphatase: ACP1 (127013972); lysosomal acid phosphatase: ACP2 (127017150).
  FAD => FMN. FAD + H2O <=> AMP + FMN (R00160, EC 3.6.1.9). Catalysed by ectonucleotide pyrophosphatase/phosphodiesterase family member 1/3: ENPP1 (127014980), ENPP3 (127014981).

The pathway described above: Riboflavin metabolism - Gymnogyps californianus (California condor)
KEGG pathway gcl00740
Class: Metabolism > Metabolism of cofactors and vitamins
